Organism: Triticum dicoccoides
Source: MapMan bin assignment (PLAZA 5.0)

Genes assigned to this bin (5):
- LOC119368528 (diacylglycerol O-acyltransferase 1-1-like)
- TRIDC7AG050210
- LOC119340898 (diacylglycerol O-acyltransferase 1-2)
- TRIDC1BG021970-3239
- LOC119329278 (diacylglycerol O-acyltransferase 1-1-like)

MapMan bin: Lipid metabolism > glycerolipid biosynthesis > triacylglycerol > acyl-CoA:diacylglycerol acyltransferase activities > acyl-CoA:diacylglycerol acyltransferase (DGAT1)
Identifier: 5.2.3.1.1
Parent bin: Lipid metabolism > glycerolipid biosynthesis > triacylglycerol > acyl-CoA:diacylglycerol acyltransferase activities
